Target: Nr6a1
Organism: Rattus norvegicus (translated from human by orthology)
Evidence: text mining, prediction, high-throughput screens or automatic expansion of pathway diagrams; not curated as such by hand
Identifier: A0A8I5Y5U9

Text-mined or predicted regulation:
- Nr6a1 induces transcription of Nr6a1 [ExTRI; PMID 11702949]
- Transcription factors without a cited paper, each regulates transcription of Nr6a1: A0A8I5ZMQ8 [HOCOMOCO, JASPAR, PAZAR, DoRothEA confidence C]; A6IHU9, E2f4, Egr1, Esr1, Ets1, Fos, Foxa1, Foxp1, Hnf4a, Mitf, Prdm14, Tal1, Tfap2c [PAZAR, DoRothEA confidence D]; A6IXY6, Usf2 [ReMap, DoRothEA confidence D]; Ep300, Rad21, Six5, Smc3, Zbtb7a [ENCODE-proximal]; Gata3 [ARACNe-GTEx, PAZAR, DoRothEA confidence D]